UDP-N-acetyl-alpha-D-glucosamine biosynthesis in Noviherbaspirillum humi

Class: Nucleotide-sugar biosynthesis. Proteins placed by automatic annotation (unreviewed entries).

Sub-pathway: UDP-N-acetyl-alpha-D-glucosamine from N-acetyl-alpha-D-glucosamine 1-phosphate
Step 1 of 1: UDP-N-acetylglucosamine diphosphorylase (EC 2.7.7.23); glucosamine-1-phosphate N-acetyltransferase (EC 2.3.1.157). Genes: glmU (SAMN06265795_10114, A0A239BS83)
  N-acetyl-alpha-D-glucosamine 1-phosphate + UTP + H(+) = UDP-N-acetyl-alpha-D-glucosamine + diphosphate [RHEA:13509]
  alpha-D-glucosamine 1-phosphate + acetyl-CoA = N-acetyl-alpha-D-glucosamine 1-phosphate + CoA + H(+) [RHEA:13725]
